Protein lipoylation via endogenous pathway in Leptospira santarosai str. MOR084

Class: Protein modification. Proteins placed by automatic annotation (unreviewed entries).

Sub-pathway: protein N(6)-(lipoyl)lysine from octanoyl-[acyl-carrier-protein]
Step 1 of 2: lipoyl(octanoyl) transferase (EC 2.3.1.181). Genes: lipB (LEP1GSC179_1464, A0A0E2B9Z3)
  octanoyl-[ACP] + L-lysyl-[protein] = N(6)-octanoyl-L-lysyl-[protein] + holo-[ACP] + H(+) [RHEA:17665]
Step 2 of 2: lipoyl synthase (EC 2.8.1.8). Genes: lipA (LEP1GSC179_0511, A0A0E2B9U3)
  [[Fe-S] cluster scaffold protein carrying a second [4Fe-4S](2+) cluster] + N(6)-octanoyl-L-lysyl-[protein] + 2 oxidized [2Fe-2S]-[ferredoxin] + 2 S-adenosyl-L-methionine + 4 H(+) = [[Fe-S] cluster scaffold protein] + N(6)-[(R)-dihydrolipoyl]-L-lysyl-[protein] + 4 Fe(3+) + 2 hydrogen sulfide + 2 5'-deoxyadenosine + 2 L-methionine + 2 reduced [2Fe-2S]-[ferredoxin] [RHEA:16585]
